Autophagy - other - Sylvia atricapilla (blackcap)
KEGG pathway sati04136
Organism: Sylvia atricapilla (blackcap) (Eukaryotes > Animals > Birds > Passeriformes)
The steps and any description are KEGG's general ones. This genome's genes are matched to them by orthology.
Only part of this genome's gene assignments is listed here.
Class: Cellular Processes > Transport and catabolism

Interactions and regulation (reference wiring, genes placed by orthology)
RPTOR binds MTOR.
MTOR binds MLST8.
The complex of RPTOR + MTOR + MLST8 inhibits the complex of ULK2 + ATG13 + ATG101 by phosphorylation.
The complex of RPTOR + MTOR + MLST8 activates IGBP1/136373235 [IGBP1].
IGBP1/136373235 [IGBP1] activates PPP2CB/PPP2CA.
PPP2CB/PPP2CA inhibits the complex of ULK2 + ATG13 + ATG101 by dephosphorylation.
ULK2 activates ATG13.
ATG13 binds ATG101.
PIK3C3 activates 1-Phosphatidyl-D-myo-inositol by phosphorylation.
ATG10 activates ATG12.
ATG5 binds ATG12.
ATG16L1 binds the complex of ATG12 + ATG5.
The complex of ATG16L1 + ATG12 + ATG5 indirectly activates GABARAPL1/GABARAPL2.
The complex of ATG16L1 + ATG12 + ATG5 activates ATG3.
ATG3 activates GABARAPL1/GABARAPL2.
ATG4C group (ATG4C, ATG4B, ATG4A, ATG4D) activates GABARAPL1/GABARAPL2.
ATG4C group inhibits the complex of GABARAPL1/GABARAPL2 + Phosphatidylethanolamine.
ATG7 activates ATG12 and GABARAPL1/GABARAPL2.

Genes
PIK3C3 (136374155): phosphatidylinositol 3-kinase catalytic subunit type 3 isoform X1 [K00914; EC 2.7.1.137]
PPP2CB (136360773): serine/threonine-protein phosphatase 2A catalytic subunit beta isoform isoform X1 [K04382; EC 3.1.3.16]
PPP2CA (136367430): serine/threonine-protein phosphatase 2A catalytic subunit alpha isoform [K04382; EC 3.1.3.16]
MTOR (136370769): serine/threonine-protein kinase mTOR [K07203; EC 2.7.11.1]
RPTOR (136369438): regulatory-associated protein of mTOR isoform X1 [K07204]
MLST8 (136368010): target of rapamycin complex subunit LST8 [K08266]
ULK2 (136370174): serine/threonine-protein kinase ULK2 [K08269; EC 2.7.11.1]
ATG13 (136362526): autophagy-related protein 13 isoform X1 [K08331]
PIK3R4 (136362335): phosphoinositide 3-kinase regulatory subunit 4 [K08333; EC 2.7.11.1]
BECN1 (136372250): beclin-1 [K08334]
ATG12 (136374080): ubiquitin-like protein ATG12 [K08336]
ATG7 (136366086): ubiquitin-like modifier-activating enzyme ATG7 isoform X1 [K08337]
ATG5 (136358978): autophagy protein 5 isoform X1 [K08339]
GABARAPL1 (136361595): gamma-aminobutyric acid receptor-associated protein-like 1 [K08341]
GABARAPL2 (136366353): gamma-aminobutyric acid receptor-associated protein-like 2 [K08341]
ATG4C (136365083): cysteine protease ATG4C [K08342; EC 3.4.22.-]
ATG4B (136365555): cysteine protease ATG4B [K08342; EC 3.4.22.-]
ATG4A (136370598): cysteine protease ATG4A isoform X1 [K08342; EC 3.4.22.-]
ATG4D (136375063): cysteine protease ATG4D [K08342; EC 3.4.22.-]
ATG3 (136375417): ubiquitin-like-conjugating enzyme ATG3 [K08343]
136373235: immunoglobulin-binding protein 1 [K17606]
IGBP1 (136373766): immunoglobulin-binding protein 1 isoform X1 [K17606]
ATG10 (136373501): ubiquitin-like-conjugating enzyme ATG10 [K17888]
ATG16L1 (136365614): autophagy-related protein 16-1 isoform X1 [K17890]
ATG2B (136362902): autophagy-related protein 2 homolog B isoform X1 [K17906]
ATG9B (136357637): LOW QUALITY PROTEIN: autophagy-related protein 9B [K17907]
ATG9A (136363581): autophagy-related protein 9A isoform X1 [K17907]
WIPI2 (136367925): WD repeat domain phosphoinositide-interacting protein 2 isoform X1 [K17908]
WIPI1 (136369498): WD repeat domain phosphoinositide-interacting protein 1 [K17908]
ATG101 (136372745): autophagy-related protein 101 isoform X1 [K19730]
